Glutathione metabolism - Aeromonas rivuli
KEGG pathway ariv00480
Organism: Aeromonas rivuli (Prokaryotes > Bacteria > other Gammaproteobacteria > Aeromonas)
Derived from the reference map by orthology, which does not show that the pathway is active here.
Class: Metabolism > Metabolism of other amino acids

Glutathione biosynthesis, glutamate => glutathione (module M00118, complete in this genome)
1. L-Glutamate => gamma-L-Glutamyl-L-cysteine. ATP + L-Glutamate + L-Cysteine <=> ADP + Orthophosphate + gamma-L-Glutamyl-L-cysteine (R00894, EC 6.3.2.2). Catalysed by glutamate---cysteine ligase: gshA (KYK33_17080).
2. gamma-L-Glutamyl-L-cysteine => Glutathione. ATP + gamma-L-Glutamyl-L-cysteine + Glycine <=> ADP + Orthophosphate + Glutathione (R00497, EC 6.3.2.3). Catalysed by glutathione synthase: gshB (KYK33_15165).

Further reactions
  NADPH + Glutathione disulfide => NADP+ + Glutathione. 2 Glutathione + NADP+ <=> Glutathione disulfide + NADPH + H+ (R00115, EC 1.8.1.7). Catalysed by glutathione reductase (NADPH): gorA (KYK33_00085).
  Glutathione => Glutathione disulfide. Hydrogen peroxide + 2 Glutathione <=> Glutathione disulfide + 2 H2O (R00274, EC 1.11.1.9). Catalysed by glutathione peroxidase: KYK33_09605, KYK33_17445.
  Glutathione => Cys-Gly + L-Glutamate. Glutathione + H2O <=> Cys-Gly + L-Glutamate (R00494, EC 3.4.19.13). Catalysed by gamma-glutamyltranspeptidase / glutathione hydrolase: ggt (KYK33_06580).
  Cys-Gly => Glycine + L-Cysteine. Cys-Gly + H2O <=> L-Cysteine + Glycine (R00899, EC 3.4.11.1, 3.4.11.2, 3.4.11.23, 3.4.13.-). Catalysed by leucyl aminopeptidase: pepA (KYK33_03300), KYK33_09700; aminopeptidase N: pepN (KYK33_10070); dipeptidase D: KYK33_04565; PepB aminopeptidase: pepB (KYK33_08440), pepB (KYK33_08445).
  Glutathione + L-Amino acid => (5-L-Glutamyl)-L-amino acid + Cys-Gly. Glutathione + L-Amino acid <=> Cys-Gly + (5-L-Glutamyl)-L-amino acid (R01262, EC 2.3.2.2). Catalysed by gamma-glutamyltranspeptidase / glutathione hydrolase: ggt.
  RX + Glutathione => R-S-Glutathione. RX + Glutathione <=> Halide + R-S-Glutathione (R03522, EC 2.5.1.18). Catalysed by glutathione S-transferase: KYK33_01600, KYK33_09755, KYK33_09980, KYK33_12225, KYK33_14690.
  R-S-Glutathione => R-S-Cysteinylglycine + L-Glutamate. R-S-Glutathione + H2O <=> R-S-Cysteinylglycine + L-Glutamate (R03916, EC 2.3.2.2). Catalysed by gamma-glutamyltranspeptidase / glutathione hydrolase: ggt.
  R-S-Cysteinylglycine => S-Substituted L-cysteine + Glycine. R-S-Cysteinylglycine + H2O <=> S-Substituted L-cysteine + Glycine (R04951, EC 3.4.11.1, 3.4.11.2, 3.4.11.23, 3.4.13.-). Catalysed by leucyl aminopeptidase: pepA, KYK33_09700; aminopeptidase N: pepN; dipeptidase D: KYK33_04565; PepB aminopeptidase: pepB.
  Glutathione => Glutathione disulfide. 2 Glutathione + ROOH <=> Glutathione disulfide + H2O + ROH (R12578, EC 1.11.1.27). Catalysed by glutaredoxin/glutathione-dependent peroxiredoxin: KYK33_14385.
  NADP+ => NADPH. Isocitrate + NADP+ <=> 2-Oxoglutarate + CO2 + NADPH + H+ (R00267, EC 1.1.1.42). Catalysed by isocitrate dehydrogenase: icd (KYK33_13545).
  L-Ornithine => Putrescine. L-Ornithine <=> Putrescine + CO2 (R00670, EC 4.1.1.17). Catalysed by ornithine decarboxylase: KYK33_14375.
  Putrescine => Spermidine. S-Adenosylmethioninamine + Putrescine <=> 5'-Methylthioadenosine + Spermidine (R01920, EC 2.5.1.16). Catalysed by spermidine synthase: KYK33_18720.
  Cadaverine => Aminopropylcadaverine. S-Adenosylmethioninamine + Cadaverine <=> 5'-Methylthioadenosine + Aminopropylcadaverine (R08359, EC 2.5.1.16). Catalysed by spermidine synthase: KYK33_18720.

Modules complete in this genome
  Glutathione biosynthesis, glutamate => glutathione (M00118)
